Riboflavin biosynthesis in Komagataeibacter rhaeticus

Class: Cofactor biosynthesis. Proteins placed by automatic annotation (unreviewed entries).

Sub-pathway: 2-hydroxy-3-oxobutyl phosphate from D-ribulose 5-phosphate
Step 1 of 1: 3,4-dihydroxy-2-butanone-4-phosphate synthase (EC 4.1.99.12); GTP cyclohydrolase II (EC 3.5.4.25). Genes: ribB (GWK63_14410, A0A858JN40)
  D-ribulose 5-phosphate = (2S)-2-hydroxy-3-oxobutyl phosphate + formate + H(+) [RHEA:18457]
  GTP + 4 H2O = 2,5-diamino-6-hydroxy-4-(5-phosphoribosylamino)-pyrimidine + formate + 2 phosphate + 3 H(+) [RHEA:23704]

Sub-pathway: riboflavin from 2-hydroxy-3-oxobutyl phosphate and 5-amino-6-(D-ribitylamino)uracil
Step 1 of 2: 6,7-dimethyl-8-ribityllumazine synthase (EC 2.5.1.78). Genes: ribH (GWK63_14415, A0A181CE94)
  (2S)-2-hydroxy-3-oxobutyl phosphate + 5-amino-6-(D-ribitylamino)uracil = 6,7-dimethyl-8-(1-D-ribityl)lumazine + phosphate + 2 H2O + H(+) [RHEA:26152]

Not placed at a step:
Other members. Genes: ribD (GWK63_14400, A0A858JSR2)
